9755 (GEMsforTrophicLevels): Transport reactions (part 16 of 19)
Organism: Physeter macrocephalus
4143 reactions and 602 genes.

- 3-hydroxyisobutyrate [mitochondria] → 3-hydroxyisobutyrate [cytosol]. Transport of 3-Hydroxy-Isobutyrate, Mitochondrial, no gene assigned.
- 3-hydroxyisobutyrate [cytosol] ⇌ 3-hydroxyisobutyrate [extracellular]. Transport of 3-Hydroxy-2-Methylpropanoate, Diffusion (EC 3.1.1.4), no gene assigned.
- hydracrylate [cytosol] ⇌ hydracrylate [mitochondria]. Transport of 3-Hydroxypropionate, Mitochondrial, no gene assigned.
- N-acetyl-L-glutamate [cytosol] ⇌ N-acetyl-L-glutamate [mitochondria]. Transport of N-Acetyl-L-Glutamate, Mitochondrial (EC 6.2.1.2), no gene assigned.
- PGP-CL pool [mitochondria] ⇌ PGP-CL pool [cytosol]. Transport of Phosphatidyl Glycerol Phosphate, Mitochondrial (EC 6.2.1.2), no gene assigned.
- O-methylhippurate [cytosol] ⇌ O-methylhippurate [extracellular]. Transport of O-Methylhippurate, Extracellular, no gene assigned. PMID 4436409.
- lathosterol [cytosol] ⇌ lathosterol [endoplasmic reticulum]. Transport of 5Alpha-Cholest-7-En-3Beta-Ol, Endoplasmatic Reticulum, no gene assigned.
- PG-CL pool [mitochondria] ⇌ PG-CL pool [cytosol]. Transport of Phosphatidylglycerol, Endoplasmatic Reticulum, no gene assigned.
- PG-CL pool [extracellular] ⇌ PG-CL pool [cytosol]. Phosphatidylglycerol Transport (EC 3.1.3.18), no gene assigned. PMID 2164460, 6290284.
- ATP [cytosol] + H2O [cytosol] + PG-CL pool [cytosol] → ADP [cytosol] + H+ [cytosol] + Pi [cytosol] + PG-CL pool [extracellular]. Phosphatidylglycerol Transport by ABCa3, encoded by LOC102980873.
- glycogenin G4G4 [cytosol] ⇌ glycogenin G4G4 [extracellular]. Transport of Phosphorylase-Limit Dextrin, no gene assigned.
- 3alpha,7alpha-dihydroxy-5beta-cholestanate [cytosol] + ATP [cytosol] + H2O [cytosol] → ADP [cytosol] + H+ [cytosol] + Pi [cytosol] + 3alpha,7alpha-dihydroxy-5beta-cholestanate [extracellular]. Transport of 3Alpha, 7Alpha-Dihydroxy-5Beta-Cholestanate, Active Transport, encoded by ABCB11 or ENSPCTG00005009733 or ABCC3. PMID 19498215.
- 3alpha,7alpha-dihydroxy-5beta-cholestanate [cytosol] + Na+ [cytosol] ⇌ Na+ [extracellular] + 3alpha,7alpha-dihydroxy-5beta-cholestanate [extracellular]. Transport of 3Alpha, 7Alpha-Dihydroxy-5Beta-Cholestanate, Sodium Symport, encoded by SLC10A1. PMID 19498215.
- 3alpha,7alpha,12alpha-trihydroxy-5beta-cholestanate [cytosol] + ATP [cytosol] + H2O [cytosol] → ADP [cytosol] + H+ [cytosol] + Pi [cytosol] + 3alpha,7alpha,12alpha-trihydroxy-5beta-cholestanate [extracellular]. Transport of 3Alpha, 7Alpha, 12Alpha-Trihydroxy-5Beta-Cholestanoate, Active Transport, encoded by ABCB11 or ENSPCTG00005009733 or ABCC3. PMID 19498215.
- 3alpha,7alpha,12alpha-trihydroxy-5beta-cholestanate [cytosol] + Na+ [cytosol] ⇌ Na+ [extracellular] + 3alpha,7alpha,12alpha-trihydroxy-5beta-cholestanate [extracellular]. Transport of 3Alpha, 7Alpha, 12Alpha-Trihydroxy-5Beta-Cholestanoate, Sodium Symport, encoded by SLC10A1. PMID 19498215.
- 5beta-cholestane-3alpha,7alpha,26-triol [cytosol] + ATP [cytosol] + H2O [cytosol] → ADP [cytosol] + H+ [cytosol] + Pi [cytosol] + 5beta-cholestane-3alpha,7alpha,26-triol [extracellular]. Transport of 5Beta-Cholestane-3Alpha, 7Alpha, 26-Triol, Active Transport, encoded by ABCB11 or ENSPCTG00005009733 or ABCC3. PMID 19498215.
- 5beta-cholestane-3alpha,7alpha,26-triol [cytosol] + Na+ [cytosol] ⇌ Na+ [extracellular] + 5beta-cholestane-3alpha,7alpha,26-triol [extracellular]. Transport of 5Beta-Cholestane-3Alpha, 7Alpha, 26-Triol, Sodium Symport, encoded by SLC10A1. PMID 19498215.
- ATP [cytosol] + H2O [cytosol] + 7-Ketolithocholate [cytosol] → ADP [cytosol] + H+ [cytosol] + Pi [cytosol] + 7-Ketolithocholate [extracellular]. Transport of 7-Ketolithocholate, Active Transport, encoded by ABCB11 or ENSPCTG00005009733 or ABCC3. PMID 19498215.
- Na+ [cytosol] + 7-Ketolithocholate [cytosol] ⇌ Na+ [extracellular] + 7-Ketolithocholate [extracellular]. Transport of 7-Ketolithocholate, Sodium Symport, encoded by SLC10A1. PMID 19498215.
- H+ [extracellular] + Glycylleucine [extracellular] → H+ [cytosol] + Glycylleucine [cytosol]. Transport of Glycylleucine by the Apical Pept1 Amino Acid Transporters, encoded by SLC15A1. PMID 7858848, 14965252, 14977407, 10330047.
- Menaquinone-8 [cytosol] ⇌ Menaquinone-8 [extracellular]. Menaquinone Secretion/ Uptake (Menaquinone 8), no gene assigned. PMID 25901891.
- H+ [extracellular] + phenylpyruvate [extracellular] ⇌ H+ [cytosol] + phenylpyruvate [cytosol]. Transport of Phenylpyruvate via Proton Symport, encoded by ENSPCTG00005001963 or SLC16A7 or SLC16A3. PMID 4418160.
- H+ [mitochondria] + phenylpyruvate [mitochondria] ⇌ H+ [cytosol] + phenylpyruvate [cytosol]. Transport of Phenylpyruvate via Proton Symport, Mitochondrial, encoded by MPC1 and LOC112063256. PMID 22883228, 25748677.
- vanillylmandelate [mitochondria] → vanillylmandelate [cytosol]. Transport of 3-Methoxy-4-Hydroxymandelate, Mitochondrial, no gene assigned. PMID 15317907.
- vanillylmandelate [cytosol] → vanillylmandelate [extracellular]. Transport 3-Methoxy-4-Hydroxymandelate, Extracellular, no gene assigned. PMID 15317907.
- glyoxalate [cytosol] → glyoxalate [extracellular]. Transport of Glyoxylate, Extracellular, no gene assigned. PMID 17055076, 23966945.
- 2-methylbutyrylglycine [mitochondria] → 2-methylbutyrylglycine [cytosol]. 2-Methylbutyrylglycine Transport, Mitochondrial, no gene assigned.
- 3-methylcrotonoylglycine [mitochondria] → 3-methylcrotonoylglycine [cytosol]. 3-Methyl-Crotonyl-Glycine Transport, Mitochondrial, no gene assigned.
- isovalerylglycine [mitochondria] → isovalerylglycine [cytosol]. Isovalerylglycine Transport, Mitochondrial, no gene assigned.
- N-Acetyl-Tyrosine [mitochondria] → N-Acetyl-Tyrosine [cytosol]. Transport of N-Acetyl-Tyrosine into Cytosol, no gene assigned. PMID 7705801, 2507878, 11005799.
- N-Acetyl-Tyrosine [cytosol] → N-Acetyl-Tyrosine [extracellular]. Secretion of N-Acetyl-Tyrosine, no gene assigned. PMID 7705801, 2507878, 11005799.
- Succinylacetone [cytosol] → Succinylacetone [extracellular]. Transport of Succinylacetone, no gene assigned.
- N-Acetylvanilalanine [mitochondria] → N-Acetylvanilalanine [cytosol]. Transport of Acetyl-Vanilalanine, no gene assigned.
- N-Acetylvanilalanine [cytosol] → N-Acetylvanilalanine [extracellular]. Secretion of Acetyl-Vanilalanine, no gene assigned.
- Vanil-Lactate [cytosol] → Vanil-Lactate [extracellular]. Secretion of Vanil-Lactate, no gene assigned.
- 2-Hydroxy-3-Methyl-Valerate [cytosol] ⇌ 2-Hydroxy-3-Methyl-Valerate [extracellular]. Transport of 2-Hydroxy-3-Methyl-Valerate, no gene assigned.
- 2-Hydroxy-Isovalerate [cytosol] ⇌ 2-Hydroxy-Isovalerate [extracellular]. Transport of 2-Hydroxy-Isovalerate, no gene assigned.
- 2-Methyl-3-Hydroxy-Butyrate [mitochondria] → 2-Methyl-3-Hydroxy-Butyrate [cytosol]. Transport of 2-Methyl-3-Hydroxy-Butyrate, Mitochondrial, no gene assigned.
- 2-Methyl-3-Hydroxy-Butyrate [cytosol] → 2-Methyl-3-Hydroxy-Butyrate [extracellular]. Transport of 2-Methyl-3-Hydroxy-Butyrate, Extracellular, no gene assigned.
- 2-Methyl-3-Oxo-Valerate [mitochondria] → 2-Methyl-3-Oxo-Valerate [cytosol]. Transport of 2-Methyl-3-Oxo-Valerate, Mitochondrial, no gene assigned.
- 2-Methyl-3-Hydroxy-Valerate [cytosol] → 2-Methyl-3-Hydroxy-Valerate [extracellular]. Transport of 2-Methyl-3-Hydroxy-Valerate, no gene assigned.
- 3-Hydroxy-3-Methyl-Glutarate [cytosol] → 3-Hydroxy-3-Methyl-Glutarate [extracellular]. Transport of 3-Hydroxy-3-Methyl-Glutarate, no gene assigned.
- 3-Methyl-Glutaconate [mitochondria] → 3-Methyl-Glutaconate [cytosol]. Transport of 3-Methyl-Glutaconate, Mitochondrial, no gene assigned.
- 3-Methyl-Glutaconate [cytosol] → 3-Methyl-Glutaconate [extracellular]. Transport of 3-Methyl-Glutaconate, Extracellular, no gene assigned.
- 3-Methyl-Glutarate [cytosol] → 3-Methyl-Glutarate [extracellular]. Transport of 3-Methyl-Glutarate, no gene assigned.
- Propionyl-Glycine [mitochondria] → Propionyl-Glycine [cytosol]. Transport of Propionyl-Glycine, Mitochondrial, no gene assigned.
- Propionyl-Glycine [cytosol] → Propionyl-Glycine [extracellular]. Transport of Propionyl-Glycine, Extracellular, no gene assigned.
- Mevalonate-Lactone [cytosol] → Mevalonate-Lactone [extracellular]. Transport of Mevalonate-Lactone, no gene assigned. PMID 11522061.
- Tiglyl Glycine [mitochondria] → Tiglyl Glycine [cytosol]. Transport of Tiglylglycine, Mitochondrial, no gene assigned.
- Tiglyl Glycine [cytosol] → Tiglyl Glycine [extracellular]. Transport of Tiglylglycine, Extracellular, no gene assigned.
- 3-Hydroxy-Glutarate [mitochondria] → 3-Hydroxy-Glutarate [cytosol]. Transport of 3-Hydroxy-Glutarate, Mitochondrial, no gene assigned. PMID 16573641, 18348873, 16111821.
- 3-Hydroxy-Glutarate [cytosol] → 3-Hydroxy-Glutarate [extracellular]. Transport of 3-Hydroxy-Glutarate, Extracellular, no gene assigned. PMID 16573641, 18348873, 16111821.
- Glutaconate [mitochondria] → Glutaconate [cytosol]. Transport of Glutaconate, Mitochondrial, no gene assigned. PMID 15922108.
- Glutaconate [cytosol] → Glutaconate [extracellular]. Transport of Glutaconate, Extracellular, no gene assigned. PMID 15922108.
- 3-Hydroxyisovaleric Acid [mitochondria] → 3-Hydroxyisovaleric Acid [cytosol]. Transport of 3-Hydroxy-Isovalerate, Mitochondrial, no gene assigned. PMID 4684367, 7116632.
- 3-Hydroxyisovaleric Acid [cytosol] → 3-Hydroxyisovaleric Acid [extracellular]. Transport of 3-Hydroxy-Isovalerate, Extracellular, no gene assigned. PMID 4684367, 7116632.
- 3-Hydroxy-Adipate [peroxisome] → 3-Hydroxy-Adipate [cytosol]. Transport of 3-Hydroxy-Adipate, Peroxisomal, no gene assigned. PMID 2739576.
- 3-Hydroxy-Adipate [cytosol] → 3-Hydroxy-Adipate [extracellular]. Transport of 3-Hydroxy-Adipate, Extracellular, no gene assigned. PMID 2739576.
- 3-Hydroxy-Sebacic Acid [peroxisome] → 3-Hydroxy-Sebacic Acid [cytosol]. Transportof 3-Hydroxy-Sebacic Acid, Peroxisomal, no gene assigned. PMID 8295400, 14708889, 1444166.
- 3-Hydroxy-Sebacic Acid [cytosol] → 3-Hydroxy-Sebacic Acid [extracellular]. Transport of 3-Hydroxy-Sebacic Acid, Extracellular (EC 2.3.1.1), no gene assigned. PMID 8295400, 14708889, 1444166.
- 3-Hydoxy-Suberic Acid [peroxisome] → 3-Hydoxy-Suberic Acid [cytosol]. Transport of 3-Hydoxy-Suberic Acid, Peroxisomal, no gene assigned. PMID 2001377.
- 3-Hydoxy-Suberic Acid [cytosol] → 3-Hydoxy-Suberic Acid [extracellular]. Transport of 3-Hydoxy-Suberic Acid, Extracellular, no gene assigned. PMID 2001377.
- 5-Hydroxyhexanoic Acid [cytosol] → 5-Hydroxyhexanoic Acid [extracellular]. Transport of 5-Hydroxy-Hexanoate, Extracellular (EC 2.6.1.2), no gene assigned. PMID 8371066.
- 7-Hydroxy-Octanoate [cytosol] → 7-Hydroxy-Octanoate [extracellular]. Transport of 7-Hydroxy-Octanoate, Extracellular, no gene assigned. PMID 8799296, 2094705.
- Ethylmalonic Acid [cytosol] → Ethylmalonic Acid [extracellular]. Transport of Ethylmalonic Acid, no gene assigned. PMID 500826, 8283379, 22133302, 8725270.
- Hexanoyl-Glycine [cytosol] → Hexanoyl-Glycine [extracellular]. Transport of Hexanoyl-Glycine, no gene assigned. PMID 500826, 8283379, 22133302, 8725270.
- Methyl-Succinate [cytosol] → Methyl-Succinate [extracellular]. Transport of Methyl-Succinate, no gene assigned. PMID 8799296, 2094705.
- Suberyl-Glycine [cytosol] → Suberyl-Glycine [extracellular]. Transport of Suberyl-Glycine, no gene assigned. PMID 2775902, 947635.
- 4-Hydroxy-Butyrate [mitochondria] → 4-Hydroxy-Butyrate [cytosol]. Transport of 4-Hydroxy-Butyrate, Mitochondrial, no gene assigned. PMID 9553943, 3126356.
- 4-Hydroxy-Butyrate [cytosol] → 4-Hydroxy-Butyrate [extracellular]. Transport of 4-Hydroxy-Butyrate, Extracellular, no gene assigned. PMID 9553943, 3126356.
- 1-alkyl-2-lysoglycerol-3-phosphocholine [cytosol] + ATP [cytosol] + H2O [cytosol] → 1-alkyl-2-lysoglycerol-3-phosphocholine [extracellular] + ADP [cytosol] + H+ [cytosol] + Pi [cytosol]. 1-Alkyl 2-Acylglycerol 3-Phosphocholine Transport (EC 3.6.3.44, 3.6.3.1), encoded by LOC102983763 or ATP8B1 or ATP10A or LOC102993228 or ABCA1. PMID 9070263, 11355874, 25947375.
- 2-acetyl-1-alkyl-sn-glycero-3-phosphocholine [cytosol] + ATP [cytosol] + H2O [cytosol] → 2-acetyl-1-alkyl-sn-glycero-3-phosphocholine [extracellular] + ADP [cytosol] + H+ [cytosol] + Pi [cytosol]. Transport of 1-Alkyl 2-Acteylglycerol 3-Phosphocholine (EC 3.6.3.44, 3.6.3.1), encoded by LOC102983763 or ATP8B1 or ATP10A or LOC102993228 or ABCA1. PMID 9070263, 11355874, 25947375.
- SM pool [cytosol] → SM pool [extracellular]. Transport of Sphingomyeline, no gene assigned.
- ATP [cytosol] + digalactosylceramidesulfate [cytosol] + H2O [cytosol] → ADP [cytosol] + digalactosylceramidesulfate [extracellular] + H+ [cytosol] + Pi [cytosol]. Extracellular Transport of Digalactosylceramidesulfate, Active Transport (EC 3.6.3.44), encoded by ABCB1 or ABCC1.
- ATP [cytosol] + H2O [cytosol] + SM pool [cytosol] → ADP [cytosol] + H+ [cytosol] + Pi [cytosol] + SM pool [extracellular]. Extracellular Transport of Sphingomyeline, Active Transport (EC 3.6.3.44), encoded by ABCB1 or ABCC1.
- 2-Hydroxy-Glutarate [cytosol] → 2-Hydroxy-Glutarate [extracellular]. Transport of 2-Hydroxy-Glutarate, Extracellular, no gene assigned. PMID 16573641.
- Glutarate [cytosol] → Glutarate [extracellular]. Transport of Glutarate, Extracellular, no gene assigned.
- 7Z,10Z-Hexadecadienoic Acid [mitochondria] + H+ [inner mitochondria] → H+ [mitochondria] + 7Z,10Z-Hexadecadienoic Acid [cytosol]. Transport of 7Z, 10Z-Hexadecadienoic Acid into Cytosol, encoded by ENSPCTG00005001118. PMID 20388489, 18628202, 11446442, 10428973.
- ATP [cytosol] + H2O [cytosol] + 7Z,10Z-Hexadecadienoic Acid [cytosol] → ADP [cytosol] + H+ [cytosol] + Pi [cytosol] + 7Z,10Z-Hexadecadienoic Acid [extracellular]. Transport of 7Z, 10Z-Hexadecadienoic Acid into Extracellular Space, no gene assigned. PMID 24653705, 9831619, 5555776, 23104810.
- (Z,Z,Z)-7,10,13-Hexadecatrienoic Acid [mitochondria] + H+ [inner mitochondria] → H+ [mitochondria] + (Z,Z,Z)-7,10,13-Hexadecatrienoic Acid [cytosol]. Transport of 7, 10, 13-Hexadecatrienoic Acid into Cytosol, encoded by ENSPCTG00005001118. PMID 20388489, 18628202, 11446442, 10428973.
- ATP [cytosol] + H2O [cytosol] + (Z,Z,Z)-7,10,13-Hexadecatrienoic Acid [cytosol] → ADP [cytosol] + H+ [cytosol] + Pi [cytosol] + (Z,Z,Z)-7,10,13-Hexadecatrienoic Acid [extracellular]. Transport of 7, 10, 13-Hexadecatrienoic Acid into Extracellular Space, no gene assigned. PMID 24653705, 9831619, 5555776, 23104810.
- Trans-Delta-2-Heptadecanoic Acid [mitochondria] + H+ [inner mitochondria] → H+ [mitochondria] + Trans-Delta-2-Heptadecanoic Acid [cytosol]. Transport of Trans-Delta-2-Heptadecanoic Acid, Mitochondrial, encoded by ENSPCTG00005001118. PMID 20388489, 18628202, 11446442, 10428973.
- ATP [cytosol] + H2O [cytosol] + Trans-Delta-2-Heptadecanoic Acid [cytosol] → ADP [cytosol] + H+ [cytosol] + Pi [cytosol] + Trans-Delta-2-Heptadecanoic Acid [extracellular]. Transport of Trans-Delta-2-Heptadecanoic Acid, Extracellular, no gene assigned. PMID 24653705, 9831619, 5555776, 23104810.
- ATP [cytosol] + H2O [cytosol] + Trans,Cis,Cis-2,11,14-Eicosatrienoic Acid [cytosol] → ADP [cytosol] + H+ [cytosol] + Pi [cytosol] + Trans,Cis,Cis-2,11,14-Eicosatrienoic Acid [extracellular]. Transport of Trans, Cis, Cis-2, 11, 14-Eicosatrienoic Acid, no gene assigned.
- 5,8,11,14,17-Eicosapentenoic Acid [mitochondria] + H+ [inner mitochondria] → H+ [mitochondria] + 5,8,11,14,17-Eicosapentenoic Acid [cytosol]. Transport of 5, 8, 11, 14, 17-Eicosapentenoic Acid, Mitochondrial, encoded by ENSPCTG00005001118. PMID 20388489, 18628202, 11446442, 10428973.
- ATP [cytosol] + H2O [cytosol] + 5,8,11,14,17-Eicosapentenoic Acid [cytosol] → ADP [cytosol] + H+ [cytosol] + Pi [cytosol] + 5,8,11,14,17-Eicosapentenoic Acid [extracellular]. Transport of 5, 8, 11, 14, 17-Eicosapentenoic Acid, Extracellular Space, no gene assigned. PMID 24653705, 9831619, 5555776, 23104810.
- 4-androstene-3,17-dione [cytosol] + ATP [cytosol] + H2O [cytosol] → ADP [cytosol] + H+ [cytosol] + Pi [cytosol] + 4-androstene-3,17-dione [extracellular]. Transport of Androst-4-Ene-3, 17-Dione, Extracellular, encoded by ABCB1. PMID 15290871.
- 5alpha-androstane-3alpha,17beta-diol [cytosol] + ATP [cytosol] + H2O [cytosol] → ADP [cytosol] + H+ [cytosol] + Pi [cytosol] + 5alpha-androstane-3alpha,17beta-diol [extracellular]. Transport of 5Alpha-Androstane-3Alpha, 17Beta-Diol, Extracellular, encoded by ABCB1. PMID 15290871.
- 2-hydroxyestradiol-17beta [cytosol] + ATP [cytosol] + H2O [cytosol] → ADP [cytosol] + H+ [cytosol] + Pi [cytosol] + 2-hydroxyestradiol-17beta [extracellular]. Transport of 2-Hydroxyestradiol-17Beta, Extracellular, encoded by ABCB1. PMID 15290871.
- 2-methoxyestrone [cytosol] + ATP [cytosol] + H2O [cytosol] → ADP [cytosol] + H+ [cytosol] + Pi [cytosol] + 2-methoxyestrone [extracellular]. Transport of 2-Methoxyestrone, Extracellular, encoded by ABCB1. PMID 15290871.
- 2-methoxyestradiol-17beta [cytosol] + ATP [cytosol] + H2O [cytosol] → ADP [cytosol] + H+ [cytosol] + Pi [cytosol] + 2-methoxyestradiol-17beta [extracellular]. Transport of 2-Methoxyestradiol-17Beta, Extracellular, encoded by ABCB1. PMID 15290871.
- 21-hydroxyallopregnanolone [cytosol] + ATP [cytosol] + H2O [cytosol] → ADP [cytosol] + H+ [cytosol] + Pi [cytosol] + 21-hydroxyallopregnanolone [extracellular]. Transport of 21-Hydroxyallopregnanolone, Extracellular, encoded by ABCB1. PMID 15290871.
- 11-deoxycortisol [cytosol] + ATP [cytosol] + H2O [cytosol] → ADP [cytosol] + H+ [cytosol] + Pi [cytosol] + 11-deoxycortisol [extracellular]. Transport of 11-Deoxycortisol, Extracellular, encoded by ABCB1. PMID 15290871.
- 11-deoxycorticosterone [cytosol] + ATP [cytosol] + H2O [cytosol] → ADP [cytosol] + H+ [cytosol] + Pi [cytosol] + 11-deoxycorticosterone [extracellular]. Transport of 11-Deoxycorticosterone, Extracellular, encoded by ABCB1. PMID 15290871.
- ATP [cytosol] + H2O [cytosol] + pregnenolone [cytosol] → ADP [cytosol] + H+ [cytosol] + Pi [cytosol] + pregnenolone [extracellular]. Transport of Pregnenolone, Extracellular, encoded by ABCB1. PMID 15290871.
- allopregnanolone [cytosol] + ATP [cytosol] + H2O [cytosol] → ADP [cytosol] + H+ [cytosol] + Pi [cytosol] + allopregnanolone [extracellular]. Transport of Allopregnanolone, Extracellular, encoded by ABCB1. PMID 15290871.
- 17alpha-hydroxyprogesterone [cytosol] + ATP [cytosol] + H2O [cytosol] → ADP [cytosol] + H+ [cytosol] + Pi [cytosol] + 17alpha-hydroxyprogesterone [extracellular]. Transport of 17Alpha-Hydroxyprogesterone, Extracellular, encoded by ABCB1. PMID 15290871.
- 17alpha-hydroxypregnenolone [cytosol] + ATP [cytosol] + H2O [cytosol] → ADP [cytosol] + H+ [cytosol] + Pi [cytosol] + 17alpha-hydroxypregnenolone [extracellular]. Transport of 17Alpha-Hydroxypregnenolone, Extracellular, encoded by ABCB1. PMID 15290871.
- 5alpha-pregnane-3,20-dione [cytosol] + ATP [cytosol] + H2O [cytosol] → ADP [cytosol] + H+ [cytosol] + Pi [cytosol] + 5alpha-pregnane-3,20-dione [extracellular]. Transport of 5Alpha-Pregnane-3, 20-Dione, Extracellular, encoded by ABCB1. PMID 15290871.
- ATP [cytosol] + H2O [cytosol] + pregnenolone sulfate [cytosol] → ADP [cytosol] + H+ [cytosol] + Pi [cytosol] + pregnenolone sulfate [extracellular]. Transport of Pregnenolone Sulfate, Extracellular, encoded by ABCB1. PMID 15290871.
- 17alpha-hydroxypregnenolone sulfate [cytosol] + ATP [cytosol] + H2O [cytosol] → ADP [cytosol] + H+ [cytosol] + Pi [cytosol] + 17alpha-hydroxypregnenolone sulfate [extracellular]. Transport of 17Alpha-Hydroxypregnenolone Sulfate, Extracellular, encoded by ABCB1. PMID 15290871.
- 4-hydroxy-2-nonenal [cytosol] + ATP [cytosol] + H2O [cytosol] → ADP [cytosol] + H+ [cytosol] + Pi [cytosol] + 4-hydroxy-2-nonenal [extracellular]. Transport (ATP-Dependent) into Extracellular Space (EC 3.6.3.44), encoded by ABCC1. PMID 17121932.
- D-glucarate [extracellular] ⇌ D-glucarate [cytosol]. Transport by Glut-5 Transporter into Extracellular Space, encoded by SLC2A5. PMID 23084044.
- 2-hydroxyphenylacetate [cytosol] + H+ [cytosol] ⇌ H+ [extracellular] + 2-hydroxyphenylacetate [extracellular]. 2-Hydroxyphenylacetate Proton Symport, Cytosol (EC 3.6.3.44), encoded by ENSPCTG00005001963. PMID 15686408.
- N8-acetylspermidine [cytosol] ⇌ N8-acetylspermidine [extracellular]. N (8)-Acetylspermidinium Transport, Cytosol, encoded by ENSPCTG00005003152. PMID 23851697.
- N-methylhistamine [cytosol] ⇌ N-methylhistamine [extracellular]. Facilitated Diffusion Through Uniport Oct1 into Extracellular Space (EC 3.6.3.44), encoded by SLC22A3. PMID 12883891, 16648665.
- N-methylsalsolinol [cytosol] ⇌ N-methylsalsolinol [extracellular]. Facilitated Diffusion Through Uniport Oct2 into Extracellular Space, encoded by SLC22A2. PMID 17460754.
- H+ [cytosol] + N-methylsalsolinol [cytosol] ⇌ H+ [extracellular] + N-methylsalsolinol [extracellular]. Transport by Pmat Transporter into Extracellular Space (EC 3.6.3.44), encoded by SLC29A4. PMID 26376205.
- salsolinol [cytosol] ⇌ salsolinol [extracellular]. Facilitated Diffusion Through Uniport Oct2 into Extracellular Space (EC 3.6.3.44), encoded by SLC22A2. PMID 17460754.
- H+ [extracellular] + 2-oxobutyrate [extracellular] ⇌ 2-oxobutyrate [cytosol] + H+ [cytosol]. Transport by Monocarboxylate Transporter-2 into Extracellular Space, encoded by SLC16A7. PMID 9786900.
- 2-oxobutyrate [cytosol] + H+ [cytosol] → 2-oxobutyrate [mitochondria] + H+ [mitochondria]. HMR_5348, encoded by ENSPCTG00005001963 or SLC16A4 or SLC16A5 or SLC16A6 or SLC16A7 or SLC16A3 or SLC16A8. PMID 12107270, 12739169, 12829793, 17245649, 18375207, 8476015, 8557697, 9786900.
- 2-oxobutyrate [mitochondria] + H+ [inner mitochondria] → 2-oxobutyrate [cytosol] + H+ [mitochondria]. HMR_5349, encoded by ENSPCTG00005001963 or SLC16A4 or SLC16A5 or SLC16A6 or SLC16A7 or SLC16A3 or SLC16A8. PMID 17603022, 6240978, 7876265.
- ATP [cytosol] + H2O [cytosol] + protoporphyrin [cytosol] → ADP [cytosol] + H+ [cytosol] + Pi [cytosol] + protoporphyrin [extracellular]. Transport by ABCg2 into Extracellular Space (EC 3.6.3.44), encoded by ABCG2. PMID 20705604.
- H+ [cytosol] + tyramine [cytosol] ⇌ H+ [extracellular] + tyramine [extracellular]. Tyraminium Proton Symport, Cytosol (EC 3.6.3.44), encoded by SLC29A4. PMID 16099839.
- tyramine [cytosol] ⇌ tyramine [extracellular]. Tyraminium Transport, Cytosol (EC 3.6.3.44), encoded by SLC22A3 or SLC22A2 or ENSPCTG00005003152. PMID 16722235.
- H+ [cytosol] + tryptamine [cytosol] ⇌ H+ [extracellular] + tryptamine [extracellular]. Tryptaminium Transport, Cytosol, encoded by SLC29A4. PMID 16099839, 22396231.
- Na+ [extracellular] + selenomethionine [extracellular] → Na+ [cytosol] + selenomethionine [cytosol]. Transport in via Sodium Symport into Extracellular Space, encoded by (ACE2 and LOC102981180) or LOC102981180 or LOC102984399 or SLC38A2 or SLC38A1 or SLC6A14. PMID 2723818.
- selenomethionine [extracellular] ⇌ selenomethionine [cytosol]. Assumed Passive Diffusion into Extracellular Space, no gene assigned.
- 5(S)-HEPE [cytosol] + ATP [cytosol] + H2O [cytosol] → ADP [cytosol] + H+ [cytosol] + Pi [cytosol] + 5(S)-HEPE [extracellular]. Transport (ATP-Dependent) into Extracellular Space, encoded by LOC102975085 or ABCC1. PMID 18353444, 23945567.
- 5,15-DiHETE [cytosol] + ATP [cytosol] + H2O [cytosol] → ADP [cytosol] + H+ [cytosol] + Pi [cytosol] + 5,15-DiHETE [extracellular]. Transport (ATP-Dependent) into Extracellular Space (EC 3.6.3.44), encoded by LOC102975085 or ABCC1. PMID 18353444, 23945567.
- 15-deoxy-prostaglandin J2 [cytosol] + ATP [cytosol] + H2O [cytosol] → ADP [cytosol] + H+ [cytosol] + Pi [cytosol] + 15-deoxy-prostaglandin J2 [extracellular]. Transport (ATP-Dependent) into Extracellular Space, encoded by LOC102975085 or ABCC1. PMID 12835412, 18353444.
- 11-dehydro-thromboxane B2 [cytosol] + ATP [cytosol] + H2O [cytosol] → ADP [cytosol] + H+ [cytosol] + Pi [cytosol] + 11-dehydro-thromboxane B2 [extracellular]. Transport (ATP-Dependent) into Extracellular Space (EC 3.6.3.44), encoded by LOC102975085 or ABCC1. PMID 12835412, 18353444.
- quinonoid dihydrobiopterin [extracellular] ⇌ quinonoid dihydrobiopterin [cytosol]. Transport by Ent1/Ent2 into Extracellular Space, encoded by SLC29A1 or SLC29A2. PMID 20956085.
- ATP [cytosol] + H2O [cytosol] + sphingosine-1-phosphate [cytosol] → ADP [cytosol] + H+ [cytosol] + Pi [cytosol] + sphingosine-1-phosphate [extracellular]. Export Mediated by ATP Binding Cassette (ABC) Transporters (EC 3.6.3.44), encoded by ABCA1 or ABCC1.
- 1,3-diaminopropane [cytosol] ⇌ 1,3-diaminopropane [extracellular]. Facilitated Diffusion Through Uniport Octs Transporters into Extracellular Space, encoded by SLC22A3 or SLC22A2 or ENSPCTG00005003152. PMID 23458604, 21128598.
- 3,4-dihydroxyphenylacetate [cytosol] ⇌ 3,4-dihydroxyphenylacetate [extracellular]. (3, 4-Dihydroxyphenyl)Acetate (Dopac) Transport, Cytosol, encoded by SLC22A6 or SLC22A8. PMID 14737013.
- 3,4-dihydroxymandelate [cytosol] ⇌ 3,4-dihydroxymandelate [extracellular]. 3, 4-Dihydroxymandelate Transport, Cytosol, encoded by SLC22A6 or SLC22A8. PMID 14737013.
- 5-methoxytryptophol [cytosol] ⇌ 5-methoxytryptophol [extracellular]. 5-Methoxytryptophol Transport, Cytosol, encoded by SLC22A6 or SLC22A8. PMID 14737013.
- isobutyrylglycine [mitochondria] → isobutyrylglycine [cytosol]. Transport of Isobutyrylglycine into Cytosol, no gene assigned. PMID 20836999.
- isobutyrylglycine [cytosol] → isobutyrylglycine [extracellular]. Transport of Isobutyrylglycine into Extracellular Space (EC 3.1.2.2), no gene assigned. PMID 20836999.
- N-acetyl-L-cysteine [mitochondria] ⇌ N-acetyl-L-cysteine [cytosol]. Transport of N-Acetyl-L-Cysteine into Cytosol, no gene assigned.
- N-acetyl-L-cysteine [cytosol] ⇌ N-acetyl-L-cysteine [extracellular]. Transport of N-Acetyl-L-Cysteine into Extracellular Space, no gene assigned.
- 4-coumarate [mitochondria] ⇌ 4-coumarate [cytosol]. Transport of Trans-4-Coumarate, Mitochondrial, no gene assigned.
- 4-hydroxybenzoate [cytosol] → 4-hydroxybenzoate [extracellular]. Transport of 4-Hydroxybenzoate, Extracellular Space, no gene assigned.
- succinate semialdehyde [mitochondria] ⇌ succinate semialdehyde [cytosol]. Transport of Succinic Semialdehyde, Mitochondrial, no gene assigned.
- succinate semialdehyde [cytosol] ⇌ succinate semialdehyde [extracellular]. Transport of Succinic Semialdehyde, Extracellular Space (EC 3.1.2.2), no gene assigned.
- 15(R)-HEPE [endoplasmic reticulum] + ATP [endoplasmic reticulum] + H2O [endoplasmic reticulum] → 15(R)-HEPE [cytosol] + ADP [endoplasmic reticulum] + H+ [endoplasmic reticulum] + Pi [endoplasmic reticulum]. Transport of 15(R)-HEPE, Endoplasmatic Reticulum, Active Transport, no gene assigned. PMID 24653705, 9831619, 5555776, 23104810.
- 15(R)-HEPE [cytosol] + ATP [cytosol] + H2O [cytosol] → ADP [cytosol] + H+ [cytosol] + Pi [cytosol] + 15(R)-HEPE [extracellular]. Transport of 15(R)-HEPE, Extracellular Space, Active Transport (EC 3.1.2.2), no gene assigned. PMID 24653705, 9831619, 5555776, 23104810.
- ecgonine-methyl ester [endoplasmic reticulum] ⇌ ecgonine-methyl ester [cytosol]. Transport of Succinic Semialdehyde, Mitochondrial, no gene assigned.
- ecgonine-methyl ester [cytosol] ⇌ ecgonine-methyl ester [extracellular]. Transport of Succinic Semialdehyde, Extracellular Space, no gene assigned.
- 12-hydroxy-arachidonate [endoplasmic reticulum] + ATP [endoplasmic reticulum] + H2O [endoplasmic reticulum] → ADP [endoplasmic reticulum] + H+ [endoplasmic reticulum] + Pi [endoplasmic reticulum] + 12-hydroxy-arachidonate [cytosol]. Transport of 12 Hydroxy Arachidonic Acid, Endoplasmatic Reticulum, Active Transport, no gene assigned. PMID 9831619, 5555776, 23104810.
- ATP [cytosol] + H2O [cytosol] + 12-hydroxy-arachidonate [cytosol] → ADP [cytosol] + H+ [cytosol] + Pi [cytosol] + 12-hydroxy-arachidonate [extracellular]. Transport of 12 Hydroxy Arachidonic Acid, Extracellular Space, Active Transport, no gene assigned. PMID 9831619, 5555776, 23104810.
- 18-hydroxy-arachidonate [endoplasmic reticulum] + ATP [endoplasmic reticulum] + H2O [endoplasmic reticulum] → ADP [endoplasmic reticulum] + H+ [endoplasmic reticulum] + Pi [endoplasmic reticulum] + 18-hydroxy-arachidonate [cytosol]. Transport of 18 Hydroxy Arachidonic Acid, Endoplasmatic Reticulum, Active Transport, no gene assigned. PMID 9831619, 5555776, 23104810.
- ATP [cytosol] + H2O [cytosol] + 18-hydroxy-arachidonate [cytosol] → ADP [cytosol] + H+ [cytosol] + Pi [cytosol] + 18-hydroxy-arachidonate [extracellular]. Transport of 18 Hydroxy Arachidonic Acid, Extracellular Space, Active Transport, no gene assigned. PMID 9831619, 5555776, 23104810.
- squalene [endoplasmic reticulum] → squalene [cytosol]. Transport of Squalene, Endoplasmatic Reticulum, within Chylomicron, no gene assigned. PMID 10998465.
- squalene [cytosol] → squalene [extracellular]. Transport of Squalene, Extracellular Space, within Chylomicron, no gene assigned. PMID 10998465.
- 5-guanidino-2-oxopentanoate [peroxisome] ⇌ 5-guanidino-2-oxopentanoate [cytosol]. Transport of 5-Guanidino-2-Oxopentanoic Acid, Peroxisomal, no gene assigned.
- 5-guanidino-2-oxopentanoate [cytosol] ⇌ 5-guanidino-2-oxopentanoate [extracellular]. Transport of 5-Guanidino-2-Oxopentanoic Acid, Extracellular, no gene assigned.
- ATP [cytosol] + dehydroepiandrosterone [cytosol] + H2O [cytosol] → ADP [cytosol] + H+ [cytosol] + Pi [cytosol] + dehydroepiandrosterone [extracellular]. Transport of 3Beta-Hydroxyandrost-5-En-17-One, no gene assigned. PMID 15448171.
- 16alpha-hydroxydehydroepiandrosterone [endoplasmic reticulum] + ATP [cytosol] + H2O [cytosol] → ADP [cytosol] + H+ [cytosol] + Pi [cytosol] + 16alpha-hydroxydehydroepiandrosterone [cytosol]. Transport of 16Alpha-Hydroxydehydroepiandrosterone, Endoplasmatic Reticulum, no gene assigned. PMID 15290871.
- ATP [cytosol] + H2O [cytosol] + 16alpha-hydroxydehydroepiandrosterone [cytosol] → ADP [cytosol] + H+ [cytosol] + Pi [cytosol] + 16alpha-hydroxydehydroepiandrosterone [extracellular]. Transport of 16Alpha-Hydroxydehydroepiandrosterone, Extracellular, encoded by ABCB1. PMID 15290871.
- 5alpha-androstane-3,17-dione [endoplasmic reticulum] + ATP [cytosol] + H2O [cytosol] → 5alpha-androstane-3,17-dione [cytosol] + ADP [cytosol] + H+ [cytosol] + Pi [cytosol]. Transport of 5Alpha-Androstane-3, 17-Dione, Endoplasmatic Reticulum, no gene assigned. PMID 15290871.
- 5alpha-androstane-3,17-dione [cytosol] + ATP [cytosol] + H2O [cytosol] → ADP [cytosol] + H+ [cytosol] + Pi [cytosol] + 5alpha-androstane-3,17-dione [extracellular]. Transport of 5Alpha-Androstane-3, 17-Dione, Extracellular, encoded by ABCB1. PMID 15290871.
- ATP [cytosol] + estrone [cytosol] + H2O [cytosol] → ADP [cytosol] + H+ [cytosol] + Pi [cytosol] + estrone [extracellular]. Transport of Estrone, Extracellular, no gene assigned. PMID 15290871, 11105986.
- 2-hydroxyestrone [cytosol] + ATP [cytosol] + H2O [cytosol] → ADP [cytosol] + H+ [cytosol] + Pi [cytosol] + 2-hydroxyestrone [extracellular]. Transport of 2-Hydroxyestrone, Extracellular, no gene assigned. PMID 15290871, 11105986.
- cholesterol-ester-palm [endoplasmic reticulum] → cholesterol-ester-palm [cytosol]. Transport of Cholesterol-Ester-Palm, Endoplasmatic Reticulum, within Lipoproteins, no gene assigned. PMID 10998465.
- cholesterol-ester-palm [cytosol] → cholesterol-ester-palm [extracellular]. Transport of Cholesterol-Ester-Palm, Extracellular Space, within Lipoproteins, no gene assigned. PMID 10998465.
- 24-hydroxycholesterol [endoplasmic reticulum] → 24-hydroxycholesterol [cytosol]. Transport of (24S)-24-Hydroxycholesterol, Endoplasmatic Reticulum, within Lipoproteins, no gene assigned. PMID 10998465.
- 24-hydroxycholesterol [cytosol] → 24-hydroxycholesterol [extracellular]. Transport of (24S)-24-Hydroxycholesterol, Extracellular Space, within Lipoproteins, no gene assigned. PMID 10998465.
- 25-hydroxycholesterol [endoplasmic reticulum] → 25-hydroxycholesterol [cytosol]. Transport of 25-Hydroxycholesterol, Endoplasmatic Reticulum, within Lipoproteins, no gene assigned. PMID 10998465.
- 25-hydroxycholesterol [cytosol] → 25-hydroxycholesterol [extracellular]. Transport of 25-Hydroxycholesterol, Extracellular Space, within Lipoproteins, no gene assigned. PMID 10998465.
- desmosterol [endoplasmic reticulum] → desmosterol [cytosol]. Transport of Desmosterol, Endoplasmatic Reticulum, within Lipoproteins, no gene assigned. PMID 10998465.
- desmosterol [cytosol] → desmosterol [extracellular]. Transport of Desmosterol, Extracellular Space, within Lipoproteins, no gene assigned. PMID 10998465.
- 3-iodo-L-tyrosine [cytosol] + Na+ [extracellular] ⇌ Na+ [cytosol] + 3-iodo-L-tyrosine [extracellular]. Transport of 3-Iodo-L-Tyrosine, no gene assigned.
- 3,5-diiodo-L-tyrosine [cytosol] + Na+ [extracellular] ⇌ Na+ [cytosol] + 3,5-diiodo-L-tyrosine [extracellular]. Transport of 3, 5-Diiodo-L-Tyrosine, no gene assigned.
- 13-cis-retinoate [cytosol] ⇌ 13-cis-retinoate [extracellular]. Transport of 13-Cis-Retinoate, no gene assigned.
- 9-cis-retinoate [cytosol] ⇌ 9-cis-retinoate [extracellular]. Transport of 9-Cis-Retinoate, no gene assigned.
- 2,5-dihydroxybenzoate [cytosol] ⇌ 2,5-dihydroxybenzoate [extracellular]. 2, 5-Dihydroxybenzoate Diffusion, Cytosol, no gene assigned.
- formyl-N-acetyl-5-methoxykynurenamine [cytosol] ⇌ formyl-N-acetyl-5-methoxykynurenamine [extracellular]. Formyl-N-Acetyl-5-Methoxykynurenamine Diffusion, Cytosol, no gene assigned.
- peroxynitrite [cytosol] ⇌ peroxynitrite [extracellular]. Peroxynitrite Diffusion, Cytosol, no gene assigned. PMID 19267456.
- homocysteine-thiolactone [cytosol] ⇌ homocysteine-thiolactone [extracellular]. Transport of HomocysteineThiolactone, no gene assigned. PMID 22406444.
- ATP [cytosol] + gamma-glutamyl-cysteine [cytosol] + H2O [cytosol] → ADP [cytosol] + H+ [cytosol] + Pi [cytosol] + gamma-glutamyl-cysteine [extracellular]. Transport (ATP-Dependent) into Extracellular Space, no gene assigned. PMID 12897433.
- melatonin [cytosol] → melatonin [extracellular]. Melatonin Diffusion, Cytosol, no gene assigned. PMID 15649735.
- 6-hydroxymelatonin [cytosol] → 6-hydroxymelatonin [extracellular]. 6-Hydroxymelatonin Diffusion, Cytosol, no gene assigned.
- picolinic acid [cytosol] ⇌ picolinic acid [extracellular]. Assumed Passive Diffusion into Extracellular Space, no gene assigned.
- uroporphyrin I [cytosol] ⇌ uroporphyrin I [extracellular]. Assumed Passive Diffusion into Extracellular Space, no gene assigned.
- porphobilinogen [cytosol] ⇌ porphobilinogen [extracellular]. Assumed Passive Diffusion into Extracellular Space, no gene assigned.
- propane-1,2-diol [cytosol] ⇌ propane-1,2-diol [extracellular]. Assumed Passive Diffusion into Extracellular Space, no gene assigned.
- S-adenosylmethioninamine [cytosol] ⇌ S-adenosylmethioninamine [extracellular]. Assumed Passive Diffusion into Extracellular Space, no gene assigned. PMID 12031851.
- L-xylulose [cytosol] ⇌ L-xylulose [extracellular]. Assumed Passive Diffusion into Extracellular Space, no gene assigned.
- D-xylulose [cytosol] ⇌ D-xylulose [extracellular]. Assumed Passive Diffusion into Extracellular Space, no gene assigned.
- D-gluconic acid [cytosol] ⇌ D-gluconic acid [extracellular]. Assumed Passive Diffusion into Extracellular Space, no gene assigned.
- malonic-dialdehyde [cytosol] ⇌ malonic-dialdehyde [extracellular]. Assumed Passive Diffusion into Extracellular Space, no gene assigned. PMID 7132582.
- Methanethiol [cytosol] ⇌ Methanethiol [extracellular]. Assumed Passive Diffusion into Extracellular Space, no gene assigned.
- imidazole-4-acetate [extracellular] ⇌ imidazole-4-acetate [cytosol]. Assumed Passive Diffusion into Extracellular Space, no gene assigned.
- sphinganine [extracellular] ⇌ sphinganine [cytosol]. Passive Diffusion into Extracellular Space, no gene assigned. PMID 16009329, 25133174.
- sphinganine [cytosol] ⇌ sphinganine [endoplasmic reticulum]. HMR_8737, no gene assigned.
- sphinganine [cytosol] ⇌ sphinganine [nucleus]. Sphinganine Intracellular Transport, no gene assigned.
- sphinganine [cytosol] ⇌ sphinganine [Golgi apparatus]. Sphinganine Intracellular Transport, no gene assigned.
- 2-arachidonoylglycerol [cytosol] ⇌ 2-arachidonoylglycerol [extracellular]. Assumed Passive Diffusion into Extracellular Space, no gene assigned. PMID 16808043, 25817877.
- 12,13-hydroxyoctadec-9(z)-enoate [cytosol] + ATP [cytosol] + H2O [cytosol] → ADP [cytosol] + H+ [cytosol] + Pi [cytosol] + 12,13-hydroxyoctadec-9(z)-enoate [extracellular]. Transport (ATP-Dependent) into Extracellular Space, no gene assigned. PMID 9831619, 5555776, 23104810.
- 9,10-hydroxyoctadec-12(Z)-enoate [cytosol] + ATP [cytosol] + H2O [cytosol] → ADP [cytosol] + H+ [cytosol] + Pi [cytosol] + 9,10-hydroxyoctadec-12(Z)-enoate [extracellular]. Transport (ATP-Dependent) into Extracellular Space, no gene assigned. PMID 9831619, 5555776, 23104810.
- fructose-1,6-bisphosphate [cytosol] ⇌ fructose-1,6-bisphosphate [extracellular]. Transport to Extracellular Space, no gene assigned.
- cocaine [extracellular] ⇌ cocaine [cytosol]. Transport of Cocaine, no gene assigned.
- cocaine [cytosol] ⇌ cocaine [endoplasmic reticulum]. Transport of Cocaine, Endoplasmic Reticulum, no gene assigned.
- 5-amino-2-oxopentanoic acid [peroxisome] ⇌ 5-amino-2-oxopentanoic acid [cytosol]. Transport of 5-Amino-2-Oxopentanoic Acid, Peroxisome, no gene assigned.
- 5-amino-2-oxopentanoic acid [cytosol] ⇌ 5-amino-2-oxopentanoic acid [extracellular]. Transport of 5-Amino-2-Oxopentanoic Acid, Extracellular, no gene assigned.